# Selenocompound metabolism - Gilliamella apis
KEGG pathway gaq00450
Organism: Gilliamella apis (Prokaryotes > Bacteria > other Gammaproteobacteria > Gilliamella)
Projected from a reference pathway through KEGG orthologs, so not all of it need apply to this organism.
Class: Metabolism > Metabolism of other amino acids

[Reactions]
* L-Seryl-tRNA(Sec) + Selenophosphoric acid => L-Selenocysteinyl-tRNA(Sec). L-Seryl-tRNA(Sec) + Selenophosphoric acid <=> L-Selenocysteinyl-tRNA(Sec) + Orthophosphate (R08219, EC 2.9.1.1). Catalysed by L-seryl-tRNA(Ser) seleniumtransferase: RAM11_02685.
* L-Selenocysteine => L-Selenocystathionine. O-Phosphorylhomoserine + L-Selenocysteine <=> L-Selenocystathionine + Orthophosphate (R04944, EC 2.5.1.48). Catalysed by cystathionine gamma-synthase: metB (RAM11_03885).
* L-Selenocystathionine => Selenohomocysteine. L-Selenocystathionine + H2O <=> Selenohomocysteine + Ammonia + Pyruvate (R04941, EC 4.4.1.13). Catalysed by cysteine-S-conjugate beta-lyase: metC (RAM11_00605).
* Selenohomocysteine => L-Selenomethionine. Selenohomocysteine + 5-Methyltetrahydropteroyltri-L-glutamate <=> L-Selenomethionine + Tetrahydropteroyltri-L-glutamate (R09365, EC 2.1.1.14). Catalysed by 5-methyltetrahydropteroyltriglutamate--homocysteine methyltransferase: metE (RAM11_01910).
* L-Selenomethionine => Selenomethionyl-tRNA(Met). ATP + L-Selenomethionine + tRNA(Met) <=> AMP + Diphosphate + Selenomethionyl-tRNA(Met) (R04773, EC 6.1.1.10). Catalysed by methionyl-tRNA synthetase: metG (RAM11_10510).
* L-Selenocysteine => L-Selenocystathionine. O-Succinyl-L-homoserine + L-Selenocysteine <=> L-Selenocystathionine + Succinate (R04946, EC 2.5.1.48). Catalysed by cystathionine gamma-synthase: metB.
* Selenite => Hydrogen selenide. Hydrogen selenide + 3 NADP+ + 3 H2O <=> Selenite + 3 NADPH + 5 H+ (R03596, EC 1.8.1.9). Catalysed by thioredoxin reductase (NADPH): trxB (RAM11_09680).
* Methylselenic acid => Methaneselenol. 2 NADPH + 2 H+ + Methylselenic acid <=> 2 NADP+ + 2 H2O + Methaneselenol (R09372, EC 1.8.1.9). Catalysed by thioredoxin reductase (NADPH): trxB.
